Gut microbiome atlas model msp_1978: One carbon pool by folate
Organism: unclassified Bacteroidales (metagenomic species pangenome msp_1978)
16 reactions.
The model file names no subsystems; reactions are grouped by the subsystem or pathway that their identifiers have in BiGG, VMH, KEGG or MetaCyc, so a group may be only a fragment of its pathway.

reaction | equation | compartment | EC | gene rule | PMID
5,6,7,8-Tetrahydrofolate:NAD+ oxidoreductase | NADH + H+ + Dihydrofolate => NAD + Tetrahydrofolate | cytosol | 1.5.1.3 | - | -
dihydrofolate reductase | 2 NADP + Tetrahydrofolate => 2 NADPH + 2 H+ + Folate | cytosol | 1.5.1.3 | - | -
5,6,7,8-Tetrahydrofolate:NAD+ oxidoreductase | 2 NAD + Tetrahydrofolate <=> 2 NADH + 2 H+ + Folate | cytosol | 1.5.1.3 | - | -
5,6,7,8-Tetrahydrofolate:NADP+ oxidoreductase | NADPH + H+ + Dihydrofolate => NADP + Tetrahydrofolate | cytosol | 1.5.1.3 | - | -
5,10-methylenetetrahydrofolate:NADP+ oxidoreductase | NADP + 5-10-Methylenetetrahydrofolate <=> NADPH + 5-10-Methenyltetrahydrofolate | cytosol | 1.5.1.5 | - | -
5,10-Methenyltetrahydrofolate 5-hydrolase(decyclizing) | H2O + 5-10-Methenyltetrahydrofolate <=> H+ + 10-Formyltetrahydrofolate | cytosol | 3.5.4.9, 6.3.4.3 | - | -
10-Formyltetrahydrofolate:L-methionyl-tRNA N-formyltransferase | 10-Formyltetrahydrofolate + L-Methionyl-tRNA => H+ + Tetrahydrofolate + N-Formylmethionyl-tRNA | cytosol | 2.1.2.9 | - | -
S-Aminomethyldihydrolipoylprotein:(6S)-tetrahydrofolate | H2O + 5-10-Methenyltetrahydrofolate <=> H+ + 5-Formyltetrahydrofolate | cytosol | 2.1.2.10 | - | -
5-Formyltetrahydrofolate cyclo-ligase (ADP-forming) | ATP + 5-Formyltetrahydrofolate => ADP + Phosphate + 5-10-Methenyltetrahydrofolate | cytosol | 6.3.3.2 | - | -
rxn03005 | H2O + 5-10-Methenyltetrahydrofolate + GAR => 2 H+ + Tetrahydrofolate + N-Formyl-GAR | cytosol | 2.1.2.2 | - | -
5-Formyltetrahydrofolate:L-glutamate N-formiminotransferase | L-Glutamate + 5-Formyltetrahydrofolate => H+ + Tetrahydrofolate + N-Formyl-L-glutamate | cytosol | 2.1.2.5 | - | -
5-methyltetrahydrofolate:NADP+ oxidoreductase | NADPH + H+ + 5-10-Methylenetetrahydrofolate => NADP + 5-Methyltetrahydrofolate | cytosol | 1.5.1.20, 1.7.99.5 | - | -
Dihydrofolate:NAD+ oxidoreductase | NAD + Dihydrofolate => NADH + H+ + Folate | cytosol | 1.5.1.3 | - | -
Dihydrofolate:NADP+ oxidoreductase | NADP + Dihydrofolate => NADPH + H+ + Folate | cytosol | 1.5.1.3 | - | -
5-Formiminotetrahydrofolate ammonia-lyase (cyclizing) | 2 H+ + 5-Formiminotetrahydrofolate => NH3 + 5-10-Methenyltetrahydrofolate | cytosol | 4.3.1.4 | - | -
5-methyltetrahydrofolate:NAD+ oxidoreductase | NADH + H+ + 5-10-Methylenetetrahydrofolate => NAD + 5-Methyltetrahydrofolate | cytosol | 1.5.1.20 | - | -